A KEGG organism pathway
Organism: Cupriavidus basilensis (Prokaryotes > Bacteria > Betaproteobacteria > Cupriavidus)
The steps and any description are KEGG's general ones. This genome's genes are matched to them by orthology.

Reaction sequence 1:
1) Pyruvate + Thiamin diphosphate => 2-(alpha-Hydroxyethyl)thiamine diphosphate. Pyruvate + Thiamin diphosphate <=> 2-(alpha-Hydroxyethyl)thiamine diphosphate + CO2 (R00014, EC 1.2.4.1). Catalysed by pyruvate dehydrogenase E1 component subunit alpha: RR42_m2147; pyruvate dehydrogenase E1 component subunit beta: RR42_m2148; pyruvate dehydrogenase E1 component: RR42_m1489, RR42_s0741, RR42_s1094, RR42_s2550, RR42_s2812.
2) 2-(alpha-Hydroxyethyl)thiamine diphosphate + Enzyme N6-(lipoyl)lysine <=> [Dihydrolipoyllysine-residue acetyltransferase] S-acetyldihydrolipoyllysine + Thiamin diphosphate (R03270, EC 1.2.4.1). Catalysed by pyruvate dehydrogenase E1 component subunit alpha: RR42_m2147; pyruvate dehydrogenase E1 component subunit beta: RR42_m2148; pyruvate dehydrogenase E1 component: RR42_m1489, RR42_s0741, RR42_s1094, RR42_s2550, RR42_s2812.
3) [Dihydrolipoyllysine-residue acetyltransferase] S-acetyldihydrolipoyllysine <=> Acetyl-CoA + Enzyme N6-(dihydrolipoyl)lysine. Acetyl-CoA + Enzyme N6-(dihydrolipoyl)lysine <=> CoA + [Dihydrolipoyllysine-residue acetyltransferase] S-acetyldihydrolipoyllysine (R02569, EC 2.3.1.12). Catalysed by pyruvate dehydrogenase E2 component (dihydrolipoyllysine-residue acetyltransferase): RR42_m1490, RR42_m2149, RR42_s0190, RR42_s0198, RR42_s1093.
Alternative to steps 1-3: Pyruvate => Acetyl-CoA. Pyruvate + CoA + NAD+ <=> Acetyl-CoA + CO2 + NADH + H+ (R00209, EC 1.2.1.104). Catalysed by pyruvate dehydrogenase E1 component subunit alpha: RR42_m2147; pyruvate dehydrogenase E1 component subunit beta: RR42_m2148; pyruvate dehydrogenase E1 component: RR42_m1489, RR42_s0741, RR42_s1094, RR42_s2550, RR42_s2812; dihydrolipoyl dehydrogenase: RR42_m1492, RR42_m2619, RR42_s0197, RR42_s1092, RR42_s2849; pyruvate dehydrogenase E2 component (dihydrolipoyllysine-residue acetyltransferase): RR42_m1490, RR42_m2149, RR42_s0190, RR42_s0198, RR42_s1093.
4) Enzyme N6-(dihydrolipoyl)lysine <=> Enzyme N6-(lipoyl)lysine. Enzyme N6-(dihydrolipoyl)lysine + NAD+ <=> Enzyme N6-(lipoyl)lysine + NADH + H+ (R07618, EC 1.8.1.4). Catalysed by dihydrolipoyl dehydrogenase: RR42_m1492, RR42_m2619, RR42_s0197, RR42_s1092, RR42_s2849.

Reaction sequence 2:
1) Acetyl-CoA <=> Acetyl phosphate. Acetyl-CoA + Orthophosphate <=> CoA + Acetyl phosphate (R00230, EC 2.3.1.8). Catalysed by phosphate acetyltransferase: RR42_m0784, RR42_s2702.
2) Acetyl phosphate <=> Acetate. ATP + Acetate <=> ADP + Acetyl phosphate (R00315, EC 2.7.2.1). Catalysed by acetate kinase: RR42_m0783.

Reaction sequence 3:
1) Phosphoenolpyruvate + CO2 => Oxaloacetate. Orthophosphate + Oxaloacetate <=> H2O + Phosphoenolpyruvate + CO2 (R00345, EC 4.1.1.31). Catalysed by phosphoenolpyruvate carboxylase: RR42_m3240.
2) Oxaloacetate <=> (S)-Malate. (S)-Malate + NAD+ <=> Oxaloacetate + NADH + H+ (R00342, EC 1.1.1.37). Catalysed by malate dehydrogenase: RR42_m2937.

Further reactions:
(S)-Malate <=> Pyruvate + CO2. (S)-Malate + NADP+ <=> Pyruvate + CO2 + NADPH + H+ (R00216, EC 1.1.1.40). Catalysed by malate dehydrogenase (oxaloacetate-decarboxylating)(NADP+): RR42_m1076, RR42_m3584, RR42_s1091.
Pyruvate <=> Phosphoenolpyruvate. ATP + Pyruvate + H2O <=> AMP + Phosphoenolpyruvate + Orthophosphate (R00199, EC 2.7.9.2). Catalysed by pyruvate, water dikinase: RR42_m2386.
Phosphoenolpyruvate => Pyruvate. ATP + Pyruvate <=> ADP + Phosphoenolpyruvate (R00200, EC 2.7.1.40). Catalysed by pyruvate kinase: RR42_m0658, RR42_m4039, RR42_s2711.
Acetyl phosphate => Acetate. Acetyl phosphate + H2O <=> Acetate + Orthophosphate (R00317, EC 3.6.1.7). Catalysed by acylphosphatase: RR42_m3732.
Acetate <=> Acetyl-CoA. ATP + Acetate + CoA <=> ADP + Acetyl-CoA + Orthophosphate (R00229, EC 6.2.1.13). Catalysed by acetate---CoA ligase (ADP-forming): RR42_s1512, RR42_s1582, RR42_s3244.
Acetate <=> Acetyl adenylate. ATP + Acetate <=> Diphosphate + Acetyl adenylate (R00316, EC 6.2.1.1). Catalysed by acetyl-CoA synthetase: RR42_m1282, RR42_m2146, RR42_m2818, RR42_s0395, RR42_s0838.
Acetyl adenylate <=> Acetyl-CoA. Acetyl adenylate + CoA <=> AMP + Acetyl-CoA (R00236, EC 6.2.1.1). Catalysed by acetyl-CoA synthetase: RR42_m1282, RR42_m2146, RR42_m2818, RR42_s0395, RR42_s0838.
Acetyl-CoA => Acetoacetyl-CoA. 2 Acetyl-CoA <=> CoA + Acetoacetyl-CoA (R00238, EC 2.3.1.9). Catalysed by acetyl-CoA C-acetyltransferase: RR42_m0176, RR42_m1540, RR42_m1546, RR42_m2123, RR42_s0721, RR42_s0855, RR42_s0941, RR42_s0956, RR42_s1087, RR42_s1319, RR42_s1335, RR42_s1515, RR42_s1586.
Acetyl-CoA => (S)-Malate. (S)-Malate + CoA <=> Acetyl-CoA + H2O + Glyoxylate (R00472, EC 2.3.3.9). Catalysed by malate synthase: RR42_m2464.
Pyruvate => Oxaloacetate. ATP + Pyruvate + HCO3- <=> ADP + Orthophosphate + Oxaloacetate (R00344, EC 6.4.1.1). Catalysed by pyruvate carboxylase: RR42_s0887, RR42_s0997.
Acetate <=> Acetyl-CoA. Succinyl-CoA + Acetate <=> Acetyl-CoA + Succinate (R10343, EC 2.8.3.18). Catalysed by succinyl-CoA:acetate CoA-transferase: RR42_m1470.
Acetyl-CoA => Malonyl-CoA. ATP + Acetyl-CoA + HCO3- <=> ADP + Orthophosphate + Malonyl-CoA (R00742, EC 6.4.1.2). Catalysed by acetyl-CoA carboxylase, biotin carboxylase subunit: RR42_m0190, RR42_m3602; acetyl-CoA carboxylase carboxyl transferase subunit alpha: RR42_m1313; acetyl-CoA carboxylase carboxyl transferase subunit beta: RR42_m2912; acetyl-CoA carboxylase biotin carboxyl carrier protein: RR42_m0272, RR42_m3601.
Acetyl-CoA <=> Acetate. Acetyl-CoA + Propanoate <=> Acetate + Propanoyl-CoA (R00928, EC 2.8.3.1). Catalysed by propionate CoA-transferase: RR42_m2160, RR42_m3016.
Acetyl-CoA => alpha-Isopropylmalate. alpha-Isopropylmalate + CoA <=> Acetyl-CoA + 3-Methyl-2-oxobutanoic acid + H2O (R01213, EC 2.3.3.13). Catalysed by 2-isopropylmalate synthase: RR42_m1129, RR42_s0076.
(R)-Lactate => Pyruvate. (R)-Lactate + 2 Ferricytochrome c <=> Pyruvate + 2 Ferrocytochrome c + 2 H+ (R00197, EC 1.1.2.4). Catalysed by D-lactate dehydrogenase (cytochrome): RR42_m3518.
Phosphoenolpyruvate => Pyruvate. Nucleoside triphosphate + Pyruvate <=> NDP + Phosphoenolpyruvate (R02320, EC 2.7.1.40). Catalysed by pyruvate kinase: RR42_m0658, RR42_m4039, RR42_s2711.
Oxaloacetate <=> Phosphoenolpyruvate. GTP + Oxaloacetate <=> GDP + Phosphoenolpyruvate + CO2 (R00431, EC 4.1.1.32). Catalysed by phosphoenolpyruvate carboxykinase (GTP): RR42_m4184.
Oxaloacetate <=> Phosphoenolpyruvate. ITP + Oxaloacetate <=> IDP + Phosphoenolpyruvate + CO2 (R00726, EC 4.1.1.32). Catalysed by phosphoenolpyruvate carboxykinase (GTP): RR42_m4184.
(S)-Malate <=> Fumarate. (S)-Malate <=> Fumarate + H2O (R01082, EC 4.2.1.2). Catalysed by fumarate hydratase, class I: RR42_m2823, RR42_s1447; fumarate hydratase subunit alpha: RR42_m0450; fumarate hydratase, class II: RR42_s2574, RR42_s3462.
Fumarate => Succinate. Quinone + Succinate <=> Hydroquinone + Fumarate (R02164, EC 1.3.5.1). Catalysed by succinate dehydrogenase flavoprotein subunit: RR42_m0448; succinate dehydrogenase iron-sulfur subunit: RR42_m0454; succinate dehydrogenase subunit C: RR42_m0453; succinate dehydrogenase subunit D: RR42_m0452.
(S)-Lactate <=> Pyruvate. (S)-Lactate + NAD+ <=> Pyruvate + NADH + H+ (R00703, EC 1.1.1.27). Catalysed by L-lactate dehydrogenase: RR42_m0778.
Acetaldehyde <=> Acetyl-CoA. Acetaldehyde + CoA + NAD+ <=> Acetyl-CoA + NADH + H+ (R00228, EC 1.2.1.10). Catalysed by acetaldehyde dehydrogenase: RR42_m1054, RR42_s1479, RR42_s2481; acetaldehyde/propanal dehydrogenase: RR42_s2314.
Acetaldehyde <=> Acetate. Acetaldehyde + NAD+ + H2O <=> Acetate + NADH + H+ (R00710, EC 1.2.1.3). Catalysed by aldehyde dehydrogenase (NAD+): RR42_m0885, RR42_m2285, RR42_m2291, RR42_s0736, RR42_s0828, RR42_s0861, RR42_s1455, RR42_s1907.
Acetaldehyde <=> Acetate. Acetaldehyde + NADP+ + H2O <=> Acetate + NADPH + H+ (R00711, EC 1.2.1.-). Catalysed by aldehyde dehydrogenase: RR42_s2821.
Ethanol <=> Acetaldehyde. Ethanol + NAD+ <=> Acetaldehyde + NADH + H+ (R00754, EC 1.1.1.1). Catalysed by S-(hydroxymethyl)glutathione dehydrogenase / alcohol dehydrogenase: RR42_s1022, RR42_s1641, RR42_s3388; alcohol dehydrogenase, propanol-preferring: RR42_m1968, RR42_s0672, RR42_s2823.
(R)-S-Lactoylglutathione => (R)-Lactate. (R)-S-Lactoylglutathione + H2O <=> Glutathione + (R)-Lactate (R01736, EC 3.1.2.6). Catalysed by hydroxyacylglutathione hydrolase: RR42_m2754, RR42_m4013.
(R)-Lactaldehyde <=> Methylglyoxal. (R)-Lactaldehyde + NAD+ <=> Methylglyoxal + NADH + H+ (R02527, EC 1.1.1.79). Catalysed by glyoxylate/hydroxypyruvate reductase: RR42_m0191, RR42_s1373.
Methylglyoxal => (R)-Lactate. (R)-Lactate <=> Methylglyoxal + H2O (R09796, EC 4.2.1.130). Catalysed by D-lactate dehydratase / protein deglycase: RR42_s3366.
(R)-S-Lactoylglutathione <=> Methylglyoxal. (R)-S-Lactoylglutathione <=> Glutathione + Methylglyoxal (R02530, EC 4.4.1.5). Catalysed by lactoylglutathione lyase: RR42_m0575.
Ethanol <=> Acetaldehyde. Ethanol + 2 Ferricytochrome c <=> 2 Ferrocytochrome c + Acetaldehyde + 2 H+ (R05198, EC 1.1.2.8). Catalysed by alcohol dehydrogenase (cytochrome c): RR42_m1093, RR42_m2319.

Other genes on the map:
RR42_m2881: Glyoxylate reductase [K00090; EC 1.1.1.79, 1.1.1.81, 1.1.1.215]

This pathway is Pyruvate metabolism - Cupriavidus basilensis.
KEGG pathway cbw00620
Class: Metabolism > Carbohydrate metabolism

Modules complete in this genome:
Phosphate acetyltransferase-acetate kinase pathway, acetyl-CoA => acetate (M00579)
CAM (Crassulacean acid metabolism), dark (M00168)
Pyruvate oxidation, pyruvate => acetyl-CoA (M00307)
